Organism: Pseudomonas putida. Proteins placed by automatic annotation (unreviewed entries).

Sub-pathway: (R)-pantoate from 3-methyl-2-oxobutanoate
Step 1 of 2: 3-methyl-2-oxobutanoate hydroxymethyltransferase (EC 2.1.2.11). Genes: panB (KF715C_ch18870, A0A1L7NAH6), panB (KF715C_ch50940, A0A1L7NJP7)
  (6R)-5,10-methylene-5,6,7,8-tetrahydrofolate + 3-methyl-2-oxobutanoate + H2O = 2-dehydropantoate + (6S)-5,6,7,8-tetrahydrofolate [RHEA:11824]
Step 2 of 2: 2-dehydropantoate 2-reductase (EC 1.1.1.169). Genes: KF715C_ch19890 (A0A1L7NAU7), KF715C_ch21810 (A0A1L7NBB1), KF715C_ch48770 (A0A1L7NJ16)
  (R)-pantoate + NADP(+) = 2-dehydropantoate + NADPH + H(+) [RHEA:16233]

Sub-pathway: (R)-pantothenate from (R)-pantoate and beta-alanine
Step 1 of 1: pantoate--beta-alanine ligase (AMP-forming) (EC 6.3.2.1). Genes: panC (KF715C_ch50950, A0A1L7NJM1)
  (R)-pantoate + beta-alanine + ATP = (R)-pantothenate + AMP + diphosphate + H(+) [RHEA:10912]

Pathway: (R)-pantothenate biosynthesis (cofactor biosynthesis) in Pseudomonas putida.
